# Glycolysis / Gluconeogenesis - Escherichia sp. E4742
KEGG pathway esz00010
Organism: Escherichia sp. E4742 (Prokaryotes > Bacteria > Enterobacteria > Escherichia)
Genes are placed on KEGG's reference pathway by orthology. The organism may not use every step.
Class: Metabolism > Carbohydrate metabolism

Glycolysis is the process of converting glucose into pyruvate and generating small amounts of ATP (energy) and NADH (reducing power). It is a central pathway that produces important precursor metabolites: six-carbon compounds of glucose-6P and fructose-6P and three-carbon compounds of glycerone-P, glyceraldehyde-3P, glycerate-3P, phosphoenolpyruvate, and pyruvate. Acetyl-CoA, another important precursor metabolite, is produced by oxidative decarboxylation of pyruvate. When the enzyme genes of this pathway are examined in completely sequenced genomes, the reaction steps of three-carbon compounds from glycerone-P to pyruvate form a conserved core module, which is found in almost all organisms and which sometimes contains operon structures in bacterial genomes. Gluconeogenesis is a synthesis pathway of glucose from noncarbohydrate precursors. It is essentially a reversal of glycolysis with minor variations of alternative paths.

Glycolysis (Embden-Meyerhof pathway), glucose => pyruvate (module M00001, complete in this genome)
Step 1: alpha-D-Glucose => alpha-D-Glucose 6-phosphate. ATP + alpha-D-Glucose <=> ADP + alpha-D-Glucose 6-phosphate (R01786, EC 2.7.1.2). Catalysed by glucokinase: FEM44_01990.
Step 2: alpha-D-Glucose 6-phosphate <=> D-Fructose 6-phosphate (R13199, EC 5.3.1.9). Catalysed by glucose-6-phosphate isomerase: FEM44_12005.
Step 3: D-Fructose 6-phosphate => D-Fructose 1,6-bisphosphate. ATP + D-Fructose 6-phosphate <=> ADP + D-Fructose 1,6-bisphosphate (R00756, EC 2.7.1.11). Catalysed by 6-phosphofructokinase 1: pfkA (FEM44_11250); 6-phosphofructokinase 2: pfkB (FEM44_23550).
Step 4: D-Fructose 1,6-bisphosphate <=> Glycerone phosphate + D-Glyceraldehyde 3-phosphate (R01068, EC 4.1.2.13). Catalysed by fructose-bisphosphate aldolase, class II: fbaA (FEM44_04500), FEM44_12310; fructose-bisphosphate aldolase, class I: fbaB (FEM44_00700).
Step 5: Glycerone phosphate <=> D-Glyceraldehyde 3-phosphate. D-Glyceraldehyde 3-phosphate <=> Glycerone phosphate (R01015, EC 5.3.1.1). Catalysed by triosephosphate isomerase (TIM): tpiA (FEM44_11265).
Step 6: D-Glyceraldehyde 3-phosphate <=> 3-Phospho-D-glyceroyl phosphate. D-Glyceraldehyde 3-phosphate + Orthophosphate + NAD+ <=> 3-Phospho-D-glyceroyl phosphate + NADH + H+ (R01061, EC 1.2.1.12). Catalysed by glyceraldehyde 3-phosphate dehydrogenase (phosphorylating): gap (FEM44_22185), gapA (FEM44_23785).
Step 7: 3-Phospho-D-glyceroyl phosphate <=> 3-Phospho-D-glycerate. ATP + 3-Phospho-D-glycerate <=> ADP + 3-Phospho-D-glyceroyl phosphate (R01512, EC 2.7.2.3). Catalysed by phosphoglycerate kinase: FEM44_04505.
Step 8: 3-Phospho-D-glycerate <=> 2-Phospho-D-glycerate. 2-Phospho-D-glycerate <=> 3-Phospho-D-glycerate (R01518, EC 5.4.2.11, 5.4.2.12). Catalysed by 2,3-bisphosphoglycerate-dependent phosphoglycerate mutase: gpmA (FEM44_18255); 2,3-bisphosphoglycerate-independent phosphoglycerate mutase: gpmM (FEM44_10990); 2,3-bisphosphoglycerate-dependent phosphoglycerate mutase: gpmB (FEM44_14480).
Step 9: 2-Phospho-D-glycerate <=> Phosphoenolpyruvate. 2-Phospho-D-glycerate <=> Phosphoenolpyruvate + H2O (R00658, EC 4.2.1.11). Catalysed by enolase 1/2/3: FEM44_03800.
Step 10: Phosphoenolpyruvate => Pyruvate. ATP + Pyruvate <=> ADP + Phosphoenolpyruvate (R00200, EC 2.7.1.40). Catalysed by pyruvate kinase: pykF (FEM44_23315), pyk (FEM44_24175).

Gluconeogenesis, oxaloacetate => fructose-6P (module M00003, complete in this genome)
Step 1: Oxaloacetate => Phosphoenolpyruvate. ATP + Oxaloacetate <=> ADP + Phosphoenolpyruvate + CO2 (R00341, EC 4.1.1.49). Catalysed by phosphoenolpyruvate carboxykinase (ATP): pckA (FEM44_07965).
Step 2: Phosphoenolpyruvate <=> 2-Phospho-D-glycerate. Reaction R00658 (FEM44_03800), as in step 9 of module M00001.
Step 3: 2-Phospho-D-glycerate <=> 3-Phospho-D-glycerate. Reaction R01518 (gpmA, gpmM, gpmB), as in step 8 of module M00001.
Step 4: 3-Phospho-D-glycerate <=> 3-Phospho-D-glyceroyl phosphate. Reaction R01512 (FEM44_04505), as in step 7 of module M00001.
Step 5: 3-Phospho-D-glyceroyl phosphate <=> D-Glyceraldehyde 3-phosphate. Reaction R01061 (gap, gapA), as in step 6 of module M00001.
Step 6: D-Glyceraldehyde 3-phosphate <=> Glycerone phosphate. Reaction R01015 (tpiA), as in step 5 of module M00001.
Step 7: Glycerone phosphate + D-Glyceraldehyde 3-phosphate <=> D-Fructose 1,6-bisphosphate. Reaction R01068 (fbaA, FEM44_12310, fbaB), as in step 4 of module M00001.
Step 8: D-Fructose 1,6-bisphosphate => D-Fructose 6-phosphate. D-Fructose 1,6-bisphosphate + H2O <=> D-Fructose 6-phosphate + Orthophosphate (R00762, EC 3.1.3.11). Catalysed by fructose-1,6-bisphosphatase II: FEM44_04550, glpX (FEM44_11295); fructose-1,6-bisphosphatase I: FEM44_13860.

Pyruvate oxidation, pyruvate => acetyl-CoA (module M00307, complete in this genome)
Step 1: Pyruvate + Thiamin diphosphate => 2-(alpha-Hydroxyethyl)thiamine diphosphate. Pyruvate + Thiamin diphosphate <=> 2-(alpha-Hydroxyethyl)thiamine diphosphate + CO2 (R00014, EC 1.2.4.1). Catalysed by pyruvate dehydrogenase E1 component: aceE (FEM44_15045).
Step 2: 2-(alpha-Hydroxyethyl)thiamine diphosphate + Enzyme N6-(lipoyl)lysine <=> [Dihydrolipoyllysine-residue acetyltransferase] S-acetyldihydrolipoyllysine + Thiamin diphosphate (R03270, EC 1.2.4.1). Catalysed by pyruvate dehydrogenase E1 component: aceE.
Step 3: [Dihydrolipoyllysine-residue acetyltransferase] S-acetyldihydrolipoyllysine <=> Acetyl-CoA + Enzyme N6-(dihydrolipoyl)lysine. Acetyl-CoA + Enzyme N6-(dihydrolipoyl)lysine <=> CoA + [Dihydrolipoyllysine-residue acetyltransferase] S-acetyldihydrolipoyllysine (R02569, EC 2.3.1.12). Catalysed by pyruvate dehydrogenase E2 component (dihydrolipoyllysine-residue acetyltransferase): aceF (FEM44_15050).
- Alternative to steps 1-3: Pyruvate => Acetyl-CoA. Pyruvate + CoA + NAD+ <=> Acetyl-CoA + CO2 + NADH + H+ (R00209, EC 1.2.1.104). Catalysed by pyruvate dehydrogenase E1 component: aceE; dihydrolipoyl dehydrogenase: lpdA (FEM44_15055); pyruvate dehydrogenase E2 component (dihydrolipoyllysine-residue acetyltransferase): aceF. Alternatively: 2 Reduced ferredoxin + Acetyl-CoA + CO2 + 2 H+ <=> 2 Oxidized ferredoxin + Pyruvate + CoA (R01196, EC 1.2.7.1). Catalysed by pyruvate-ferredoxin/flavodoxin oxidoreductase: nifJ (FEM44_22120). Alternatively: Pyruvate + CoA + Oxidized flavodoxin <=> Acetyl-CoA + CO2 + Reduced flavodoxin (R10866, EC 1.2.8.1). Catalysed by pyruvate-ferredoxin/flavodoxin oxidoreductase: nifJ.
Step 4: Enzyme N6-(dihydrolipoyl)lysine <=> Enzyme N6-(lipoyl)lysine. Enzyme N6-(dihydrolipoyl)lysine + NAD+ <=> Enzyme N6-(lipoyl)lysine + NADH + H+ (R07618, EC 1.8.1.4). Catalysed by dihydrolipoyl dehydrogenase: lpdA.

Further reactions
- alpha-D-Glucose <=> beta-D-Glucose (R01602, EC 5.1.3.3). Catalysed by aldose 1-epimerase: FEM44_09195, galM (FEM44_18285).
- beta-D-Glucose => beta-D-Glucose 6-phosphate. ATP + beta-D-Glucose <=> ADP + beta-D-Glucose 6-phosphate (R01600, EC 2.7.1.2). Catalysed by glucokinase: FEM44_01990.
- alpha-D-Glucose 6-phosphate <=> beta-D-Glucose 6-phosphate (R02739, EC 5.3.1.9). Catalysed by glucose-6-phosphate isomerase: FEM44_12005.
- alpha-D-Glucose 6-phosphate <=> beta-D-Fructose 6-phosphate (R02740, EC 5.3.1.9). Catalysed by glucose-6-phosphate isomerase: FEM44_12005.
- Pyruvate <=> Phosphoenolpyruvate. ATP + Pyruvate + H2O <=> AMP + Phosphoenolpyruvate + Orthophosphate (R00199, EC 2.7.9.2). Catalysed by pyruvate, water dikinase: ppsA (FEM44_23450).
- Acetate => Acetyl-CoA. ATP + Acetate + CoA <=> AMP + Diphosphate + Acetyl-CoA (R00235, EC 6.2.1.1). Catalysed by acetyl-CoA synthetase: acs (FEM44_12215).
- Acetaldehyde <=> Acetate. Acetaldehyde + NADP+ + H2O <=> Acetate + NADPH + H+ (R00711, EC 1.2.1.-). Catalysed by aldehyde dehydrogenase: FEM44_11140.
- Ethanol <=> Acetaldehyde. Ethanol + NADP+ <=> Acetaldehyde + NADPH + H+ (R00746, EC 1.1.1.2). Catalysed by alcohol dehydrogenase (NADP+): yahK (FEM44_16200).
- Ethanol <=> Acetaldehyde. Ethanol + NAD+ <=> Acetaldehyde + NADH + H+ (R00754, EC 1.1.1.1). Catalysed by S-(hydroxymethyl)glutathione dehydrogenase / alcohol dehydrogenase: FEM44_16355; alcohol dehydrogenase: eutG (FEM44_02275); acetaldehyde dehydrogenase / alcohol dehydrogenase: adhE (FEM44_21250); alcohol dehydrogenase, propanol-preferring: adhP (FEM44_22485); alcohol dehydrogenase: yiaY (FEM44_11135).
- D-Glucose 1-phosphate => alpha-D-Glucose. D-Glucose 1-phosphate + H2O <=> alpha-D-Glucose + Orthophosphate (R00947, EC 3.1.3.10). Catalysed by glucose-1-phosphatase: FEM44_19890; glucose-1-phosphatase: yihX (FEM44_09190).
- D-Glucose 1-phosphate <=> alpha-D-Glucose 6-phosphate (R00959, EC 5.4.2.2). Catalysed by phosphoglucomutase: FEM44_17850.
- D-Glucose => alpha-D-Glucose 6-phosphate. Protein N(pi)-phospho-L-histidine + D-Glucose <=> Protein histidine + alpha-D-Glucose 6-phosphate (R02738, EC 2.7.1.199). Catalysed by sugar PTS system EIIA component: FEM44_02145; glucose PTS system EIICB or EIICBA component: ptsG (FEM44_20330); maltose/glucose PTS system EIICB component: FEM44_03995, malX (FEM44_23030); glucose PTS system EIICBA or EIICB component: FEM44_11410.
- Salicin => Salicin 6-phosphate. Protein N(pi)-phospho-L-histidine + Salicin <=> Protein histidine + Salicin 6-phosphate (R04394, EC 2.7.1.-). Catalysed by beta-glucoside (arbutin/salicin/cellobiose) PTS system EIICB component: ascF (FEM44_03435); sugar PTS system EIIA component: FEM44_02145.
- Salicin 6-phosphate => beta-D-Glucose 6-phosphate. Salicin 6-phosphate + H2O <=> Salicyl alcohol + beta-D-Glucose 6-phosphate (R05134, EC 3.2.1.86). Catalysed by 6-phospho-beta-glucosidase: FEM44_18275, FEM44_23600; 6-phospho-beta-glucosidase: FEM44_03440, FEM44_04375.
- Arbutin => Arbutin 6-phosphate. Protein N(pi)-phospho-L-histidine + Arbutin <=> Protein histidine + Arbutin 6-phosphate (R05132, EC 2.7.1.-). Catalysed by beta-glucoside (arbutin/salicin/cellobiose) PTS system EIICB component: ascF; sugar PTS system EIIA component: FEM44_02145.
- Arbutin 6-phosphate => beta-D-Glucose 6-phosphate. Arbutin 6-phosphate + H2O <=> Hydroquinone + beta-D-Glucose 6-phosphate (R05133, EC 3.2.1.86). Catalysed by 6-phospho-beta-glucosidase: FEM44_18275, FEM44_23600; 6-phospho-beta-glucosidase: FEM44_03440, FEM44_04375.

Compounds on the reference map, across all species
Pyruvate; Acetyl-CoA; D-Glucose; Acetate; Oxaloacetate; Thiamin diphosphate; Phosphoenolpyruvate; Acetaldehyde; D-Fructose 6-phosphate; D-Glucose 1-phosphate; Glycerone phosphate; D-Glyceraldehyde 3-phosphate; (S)-Lactate; 3-Phospho-D-glycerate; beta-D-Glucose; 3-Phospho-D-glyceroyl phosphate; alpha-D-Glucose; D-Fructose 1,6-bisphosphate; Ethanol; 2-Phospho-D-glycerate; alpha-D-Glucose 6-phosphate; 2,3-Bisphospho-D-glycerate; beta-D-Glucose 6-phosphate; Salicin; 2-(alpha-Hydroxyethyl)thiamine diphosphate; Arbutin; Arbutin 6-phosphate; Salicin 6-phosphate; Enzyme N6-(lipoyl)lysine; Enzyme N6-(dihydrolipoyl)lysine; [Dihydrolipoyllysine-residue acetyltransferase] S-acetyldihydrolipoyllysine

Modules complete in this genome
- Glycolysis, core module involving three-carbon compounds (M00002)
- Gluconeogenesis, oxaloacetate => fructose-6P (M00003)
- Glycolysis (Embden-Meyerhof pathway), glucose => pyruvate (M00001)
- Pyruvate oxidation, pyruvate => acetyl-CoA (M00307)

Related pathways
- Citrate cycle (TCA cycle); Pentose phosphate pathway; Starch and sucrose metabolism; Pyruvate metabolism; Propanoate metabolism; Carbon fixation by Calvin cycle
